Nucleotide salvage pathway in Lactobacillus vaginalis ERR2221166
Subsystem of AGORA2 Lactobacillus vaginalis ERR2221166, a genome-scale metabolic model of Lactobacillus vaginalis ERR2221166, version 2.01. It holds 4 reactions and 5 genes.
Reactions are grouped by the subsystem they have in other AGORA2 strains.

1. Adenine Phosphoribosyltransferase (ADPT), EC 2.4.2.7, 2.4.2.8
   Adenine + 5-Phospho-alpha-D-ribose 1-diphosphate -> AMP + Diphosphate  (cytoplasm)
   Genes: ERR2221166.contigs.RAST.CDS.722

2. Guanine Phosphoribosyltransferase (GUAPRT), EC 2.4.2.22, 2.4.2.7, 2.4.2.8
   Guanine + 5-Phospho-alpha-D-ribose 1-diphosphate -> GMP + Diphosphate  (cytoplasm)
   Genes: ERR2221166.contigs.RAST.CDS.1831 or ERR2221166.contigs.RAST.CDS.788

3. Hypoxanthine Phosphoribosyltransferase (Hypoxanthine) (HXPRT), EC 2.4.2.8
   Hypoxanthine + 5-Phospho-alpha-D-ribose 1-diphosphate -> IMP + Diphosphate  (cytoplasm)
   Genes: ERR2221166.contigs.RAST.CDS.788 or ERR2221166.contigs.RAST.CDS.1831

4. uracil phosphoribosyltransferase (UPPRT), EC 2.4.2.9
   5-Phospho-alpha-D-ribose 1-diphosphate + uracil -> Diphosphate + UMP  (cytoplasm)
   Genes: (ERR2221166.contigs.RAST.CDS.527 or ERR2221166.contigs.RAST.CDS.1711) and ERR2221166.contigs.RAST.CDS.1711